Peptidoglycan biosynthesis in Ruthenibacterium lactatiformans

Class: Cell wall biogenesis. Proteins placed by automatic annotation (unreviewed entries).

Member: D-alanine--D-alanine ligase (EC 6.3.2.4). Genes: vanB (TQ39_12485, A0A0D8IY49), ddl (TQ39_10745, A0A0D8IY83)
  2 D-alanine + ATP = D-alanyl-D-alanine + ADP + phosphate + H(+) [RHEA:11224]
Member: UDP-N-acetylmuramate dehydrogenase (EC 1.3.1.98). Genes: murB (TQ39_01110, A0A0D8J3V2)
  UDP-N-acetyl-alpha-D-muramate + NADP(+) = UDP-N-acetyl-3-O-(1-carboxyvinyl)-alpha-D-glucosamine + NADPH + H(+) [RHEA:12248]
Member: glutamate racemase (EC 5.1.1.3). Genes: murI (TQ39_10750, A0A0D8IZI2)
  L-glutamate = D-glutamate [RHEA:12813]
Member: UDP-N-acetylmuramoyl-L-alanine--D-glutamate ligase (EC 6.3.2.9). Genes: murD (TQ39_06265, A0A0D8J173)
  UDP-N-acetyl-alpha-D-muramoyl-L-alanine + D-glutamate + ATP = UDP-N-acetyl-alpha-D-muramoyl-L-alanyl-D-glutamate + ADP + phosphate + H(+) [RHEA:16429]
Member: UDP-N-acetylglucosamine 1-carboxyvinyltransferase (EC 2.5.1.7). Genes: murA (TQ39_02375, A0A0D8J281)
  phosphoenolpyruvate + UDP-N-acetyl-alpha-D-glucosamine = UDP-N-acetyl-3-O-(1-carboxyvinyl)-alpha-D-glucosamine + phosphate [RHEA:18681]
Member: UDP-N-acetylmuramate--L-alanine ligase (EC 6.3.2.8). Genes: murC (TQ39_05775, A0A0D8J1F1)
  UDP-N-acetyl-alpha-D-muramate + L-alanine + ATP = UDP-N-acetyl-alpha-D-muramoyl-L-alanine + ADP + phosphate + H(+) [RHEA:23372]
Member: UDP-N-acetylmuramoyl-L-alanyl-D-glutamate--2,6-diaminopimelate ligase (EC 6.3.2.13). Genes: murE (TQ39_16530, A0A0D8IWQ4)
  UDP-N-acetyl-alpha-D-muramoyl-L-alanyl-D-glutamate + meso-2,6-diaminopimelate + ATP = UDP-N-acetyl-alpha-D-muramoyl-L-alanyl-gamma-D-glutamyl-meso-2,6-diaminopimelate + ADP + phosphate + H(+) [RHEA:23676]
Member: peptidoglycan glycosyltransferase (EC 2.4.99.28). Genes: TQ39_09665 (A0A0D8IZB8), TQ39_14360 (A0A0D8IZU2)
  [GlcNAc-(1->4)-Mur2Ac(oyl-L-Ala-gamma-D-Glu-L-Lys-D-Ala-D-Ala)](n)-di-trans,octa-cis-undecaprenyl diphosphate + beta-D-GlcNAc-(1->4)-Mur2Ac(oyl-L-Ala-gamma-D-Glu-L-Lys-D-Ala-D-Ala)-di-trans,octa-cis-undecaprenyl diphosphate = [GlcNAc-(1->4)-Mur2Ac(oyl-L-Ala-gamma-D-Glu-L-Lys-D-Ala-D-Ala)](n+1)-di-trans,octa-cis-undecaprenyl diphosphate + di-trans,octa-cis-undecaprenyl diphosphate + H(+) [RHEA:23708]
Member: UDP-N-acetylmuramoyl-tripeptide--D-alanyl-D-alanine ligase (EC 6.3.2.10). Genes: murF (TQ39_16535, A0A0D8IVJ4)
  D-alanyl-D-alanine + UDP-N-acetyl-alpha-D-muramoyl-L-alanyl-gamma-D-glutamyl-meso-2,6-diaminopimelate + ATP = UDP-N-acetyl-alpha-D-muramoyl-L-alanyl-gamma-D-glutamyl-meso-2,6-diaminopimeloyl-D-alanyl-D-alanine + ADP + phosphate + H(+) [RHEA:28374]
Member: phospho-N-acetylmuramoyl-pentapeptide-transferase (EC 2.7.8.13). Genes: mraY (TQ39_16545, A0A0D8IW67)
  UDP-N-acetyl-alpha-D-muramoyl-L-alanyl-gamma-D-glutamyl-meso-2,6-diaminopimeloyl-D-alanyl-D-alanine + di-trans,octa-cis-undecaprenyl phosphate = di-trans,octa-cis-undecaprenyl diphospho-N-acetyl-alpha-D-muramoyl-L-alanyl-D-glutamyl-meso-2,6-diaminopimeloyl-D-alanyl-D-alanine + UMP [RHEA:28386]
Member: undecaprenyldiphospho-muramoylpentapeptide beta-N-acetylglucosaminyltransferase (EC 2.4.1.227). Genes: murG (TQ39_16555, A0A0D8IVI8)
  di-trans,octa-cis-undecaprenyl diphospho-N-acetyl-alpha-D-muramoyl-L-alanyl-D-glutamyl-meso-2,6-diaminopimeloyl-D-alanyl-D-alanine + UDP-N-acetyl-alpha-D-glucosamine = di-trans,octa-cis-undecaprenyl diphospho-[N-acetyl-alpha-D-glucosaminyl-(1->4)]-N-acetyl-alpha-D-muramoyl-L-alanyl-D-glutamyl-meso-2,6-diaminopimeloyl-D-alanyl-D-alanine + UDP + H(+) [RHEA:31227]
Other members. Genes: TQ39_11485 (A0A0D8J161), TQ39_06655 (A0A0D8J3G3)
